EMBL GEMs Pandoraea thiooxydans ATSB16: Transport, Inner Membrane (part 1 of 2)
Organism: Pandoraea thiooxydans ATSB16
163 reactions and 97 genes.
The model file names no subsystems; reactions are grouped by the subsystem or pathway that their identifiers have in BiGG, VMH, KEGG or MetaCyc, so a group may be only a fragment of its pathway.

1. 2-Acyl-sn-glycero-3-phosphoethanolamine (n-C12:0) transporter via facilitated diffusion (periplasm)
   2-Acyl-sn-glycero-3-phosphoethanolamine (n-C12:0) [periplasm] → 2-Acyl-sn-glycero-3-phosphoethanolamine (n-C12:0) [cytosol]
   Genes: WP_047214054.1

2. 2-Acyl-sn-glycero-3-phosphoethanolamine (n-C14:0) transporter via facilitated diffusion (periplasm)
   2-Acyl-sn-glycero-3-phosphoethanolamine (n-C14:0) [periplasm] → 2-Acyl-sn-glycero-3-phosphoethanolamine (n-C14:0) [cytosol]
   Genes: WP_047214054.1

3. 2-Acyl-sn-glycero-3-phosphoethanolamine (n-C14:1) transporter via facilitated diffusion (periplasm)
   2-Acyl-sn-glycero-3-phosphoethanolamine (n-C14:1) [periplasm] → 2-Acyl-sn-glycero-3-phosphoethanolamine (n-C14:1) [cytosol]
   Genes: WP_047214054.1

4. 2-Acyl-sn-glycero-3-phosphoethanolamine (n-C16:0) transporter via facilitated diffusion (periplasm)
   2-Acyl-sn-glycero-3-phosphoethanolamine (n-C16:0) [periplasm] → 2-Acyl-sn-glycero-3-phosphoethanolamine (n-C16:0) [cytosol]
   Genes: WP_047214054.1

5. 2-Acyl-sn-glycero-3-phosphoethanolamine (n-C16:1) transporter via facilitated diffusion (periplasm)
   2-Acyl-sn-glycero-3-phosphoethanolamine (n-C16:1) [periplasm] → 2-Acyl-sn-glycero-3-phosphoethanolamine (n-C16:1) [cytosol]
   Genes: WP_047214054.1

6. 2-Acyl-sn-glycero-3-phosphoethanolamine (n-C18:0) transporter via facilitated diffusion (periplasm)
   2-Acyl-sn-glycero-3-phosphoethanolamine (n-C18:0) [periplasm] → 2-Acyl-sn-glycero-3-phosphoethanolamine (n-C18:0) [cytosol]
   Genes: WP_047214054.1

7. 2-Acyl-sn-glycero-3-phosphoethanolamine (n-C18:1) transporter via facilitated diffusion (periplasm)
   2-Acyl-sn-glycero-3-phosphoethanolamine (n-C18:1) [periplasm] → 2-Acyl-sn-glycero-3-phosphoethanolamine (n-C18:1) [cytosol]
   Genes: WP_047214054.1

8. 2-Acyl-sn-glycero-3-phosphoglycerol (n-C12:0) transporter via facilitated diffusion (periplasm)
   2-Acyl-sn-glycero-3-phosphoglycerol (n-C12:0) [periplasm] → 2-Acyl-sn-glycero-3-phosphoglycerol (n-C12:0) [cytosol]
   Genes: WP_047214054.1

9. 2-Acyl-sn-glycero-3-phosphoglycerol (n-C14:0) transporter via facilitated diffusion (periplasm)
   2-Acyl-sn-glycero-3-phosphoglycerol (n-C14:0) [periplasm] → 2-Acyl-sn-glycero-3-phosphoglycerol (n-C14:0) [cytosol]
   Genes: WP_047214054.1

10. 2-Acyl-sn-glycero-3-phosphoglycerol (n-C14:1) transporter via facilitated diffusion (periplasm)
   2-Acyl-sn-glycero-3-phosphoglycerol (n-C14:1) [periplasm] → 2-Acyl-sn-glycero-3-phosphoglycerol (n-C14:1) [cytosol]
   Genes: WP_047214054.1

11. 2-Acyl-sn-glycero-3-phosphoglycerol (n-C16:0) transporter via facilitated diffusion (periplasm)
   2-Acyl-sn-glycero-3-phosphoglycerol (n-C16:0) [periplasm] → 2-Acyl-sn-glycero-3-phosphoglycerol (n-C16:0) [cytosol]
   Genes: WP_047214054.1

12. 2-Acyl-sn-glycero-3-phosphoglycerol (n-C16:1) transporter via facilitated diffusion (periplasm)
   2-Acyl-sn-glycero-3-phosphoglycerol (n-C16:1) [periplasm] → 2-Acyl-sn-glycero-3-phosphoglycerol (n-C16:1) [cytosol]
   Genes: WP_047214054.1

13. 2-Acyl-sn-glycero-3-phosphoglycerol (n-C18:0) transporter via facilitated diffusion (periplasm)
   2-Acyl-sn-glycero-3-phosphoglycerol (n-C18:0) [periplasm] → 2-Acyl-sn-glycero-3-phosphoglycerol (n-C18:0) [cytosol]
   Genes: WP_047214054.1

14. 2-Acyl-sn-glycero-3-phosphoglycerol (n-C18:1) transporter via facilitated diffusion (periplasm)
   2-Acyl-sn-glycero-3-phosphoglycerol (n-C18:1) [periplasm] → 2-Acyl-sn-glycero-3-phosphoglycerol (n-C18:1) [cytosol]
   Genes: WP_047214054.1

15. 3,4DHBZ1t LPAREN pp RPAREN
   H+ [periplasm] + 3,4-Dihydroxybenzoate [periplasm] ⇌ H+ [cytosol] + 3,4-Dihydroxybenzoate [cytosol]
   Genes: WP_047214185.1

16. H+/Isovalerate symport (periplasm)
   H+ [periplasm] + 3-Methylbutanoic acid [periplasm] → H+ [cytosol] + 3-Methylbutanoic acid [cytosol]
   Genes: WP_047212430.1

17. 3OXOADPt LPAREN pp RPAREN
   H+ [periplasm] + 3-Oxoadipate [periplasm] ⇌ H+ [cytosol] + 3-Oxoadipate [cytosol]
   Genes: WP_047216781.1

18. 4-hydroxybenzoaldehyde transport in via proton symport  (periplasm)
   H+ [periplasm] + 4-Hydroxybenzaldehyde [periplasm] → H+ [cytosol] + 4-Hydroxybenzaldehyde [cytosol]

19. 4 hydroxyphenylacetate transport in via proton symport periplasm
   H+ [periplasm] + 4-Hydroxyphenylacetate [periplasm] → H+ [cytosol] + 4-Hydroxyphenylacetate [cytosol]
   Genes: WP_047212723.1 or WP_047214701.1

20. Acetoacetate transport via proton symport  (periplasm)
   Acetoacetate [periplasm] + H+ [periplasm] ⇌ Acetoacetate [cytosol] + H+ [cytosol]
   Genes: WP_047216353.1

21. Acetate reversible transport via proton symport (periplasm)
   Acetate [periplasm] + H+ [periplasm] ⇌ Acetate [cytosol] + H+ [cytosol]
   Genes: WP_047212430.1 or WP_047214590.1

22. Na+/Acetate symport (periplasm)
   Acetate [periplasm] + Sodium [periplasm] ⇌ Acetate [cytosol] + Sodium [cytosol]
   Genes: WP_047212430.1

23. Adenine transport via proton symport (reversible) (periplasm)
   Adenine [periplasm] + H+ [periplasm] ⇌ Adenine [cytosol] + H+ [cytosol]
   Genes: WP_047214750.1

24. 2-oxoglutarate reversible transport via symport (periplasm)
   2-Oxoglutarate [periplasm] + H+ [periplasm] ⇌ 2-Oxoglutarate [cytosol] + H+ [cytosol]
   Genes: WP_047213576.1 or WP_047214937.1 or WP_047216781.1

25. L-alanine transport via ABC system (periplasm)
   ATP [cytosol] + H2O [cytosol] + L-Alanine [periplasm] → ADP [cytosol] + L-Alanine [cytosol] + H+ [cytosol] + Phosphate [cytosol]
   Genes: (WP_047213076.1 and WP_047213078.1 and WP_047213079.1 and WP_047213081.1 and WP_047213083.1) or (WP_047213076.1 and WP_047213078.1 and WP_047213079.1 and WP_047213081.1 and WP_047216452.1)

26. D-alanyl-D-alanine (DalaDala) transport via ABC system (periplasm)
   ATP [cytosol] + H2O [cytosol] + D-Alanyl-D-alanine [periplasm] → ADP [cytosol] + D-Alanyl-D-alanine [cytosol] + H+ [cytosol] + Phosphate [cytosol]

27. L-alanine transport in via proton symport (periplasm)
   L-Alanine [periplasm] + H+ [periplasm] → L-Alanine [cytosol] + H+ [cytosol]
   Genes: WP_047212522.1

28. Allantoin transport in via proton symport (periplasm)
   Allantoin [periplasm] + H+ [periplasm] ⇌ Allantoin [cytosol] + H+ [cytosol]
   Genes: WP_047216457.1

29. L-arginine transport via ABC system (periplasm), EC 3.6.3.21
   ATP [cytosol] + H2O [cytosol] + L-Arginine [periplasm] → ADP [cytosol] + L-Arginine [cytosol] + H+ [cytosol] + Phosphate [cytosol]
   Genes: WP_047213390.1 and WP_047214615.1

30. Arginine/ornithine antiporter (periplasm)
   Ornithine [cytosol] + L-Arginine [periplasm] ⇌ L-Arginine [cytosol] + Ornithine [periplasm]
   Genes: WP_052892591.1

31. Arsenite transporter via sodium antiport (periplasm)
   Arsenite [cytosol] + Sodium [periplasm] → Sodium [cytosol] + Arsenite [periplasm]
   Genes: WP_047214006.1

32. Aspartate transport via proton symport (2 H) (periplasm)
   L-Aspartate [periplasm] + 2 H+ [periplasm] → L-Aspartate [cytosol] + 2 H+ [cytosol]
   Genes: WP_047214590.1

33. Beta-alanine transport in via proton symport (periplasm)
   Beta-Alanine [periplasm] + H+ [periplasm] → Beta-Alanine [cytosol] + H+ [cytosol]
   Genes: WP_047212522.1

34. Butanol transport via proton symport (periplasm)
   H+ [periplasm] + Butanol [periplasm] ⇌ H+ [cytosol] + Butanol [cytosol]

35. Butanesulfonate transport via ABC system (periplasm)
   ATP [cytosol] + H2O [cytosol] + Butanesulfonate [periplasm] → ADP [cytosol] + Butanesulfonate [cytosol] + H+ [cytosol] + Phosphate [cytosol]
   Genes: (WP_047214717.1 and WP_047215310.1 and WP_052892620.1) or (WP_047214717.1 and WP_047215310.1 and WP_083566779.1)

36. Butyrate transport via proton symport, reversible (periplasm)
   Butyrate (n-C4:0) [periplasm] + H+ [periplasm] ⇌ Butyrate (n-C4:0) [cytosol] + H+ [cytosol]
   Genes: WP_047212430.1 or WP_047216353.1

37. Butyrate transport via sodium symport (periplasm)
   Butyrate (n-C4:0) [periplasm] + Sodium [periplasm] → Butyrate (n-C4:0) [cytosol] + Sodium [cytosol]
   Genes: WP_047212430.1

38. Benzoate transport in via proton symport (periplasm)
   H+ [periplasm] + Benzoate [periplasm] → H+ [cytosol] + Benzoate [cytosol]
   Genes: WP_047214185.1 or WP_047214590.1

39. Calcium transport via ABC system (periplasm), EC 3.6.3.8
   ATP [cytosol] + H2O [cytosol] + Calcium [periplasm] → ADP [cytosol] + Calcium [cytosol] + H+ [cytosol] + Phosphate [cytosol]
   Genes: WP_047213858.1 or WP_083566708.1

40. CITt kt
   Citrate [periplasm] + H+ [periplasm] → Citrate [cytosol] + H+ [cytosol]
   Genes: WP_047214803.1

41. CO2 transporter via diffusion (periplasm)
   CO2 [periplasm] ⇌ CO2 [cytosol]
   Genes: none (spontaneous)

42. L-carnitine outward transport (H+ antiport)
   L-Carnitine [periplasm] + H+ [periplasm] ⇌ L-Carnitine [cytosol] + H+ [cytosol]
   Genes: WP_047214077.1 or WP_052892594.1

43. D-alanine transport in via proton symport (periplasm)
   D-Alanine [periplasm] + H+ [periplasm] → D-Alanine [cytosol] + H+ [cytosol]
   Genes: WP_047212522.1

44. D-lactate transport via proton symport (periplasm)
   H+ [periplasm] + D-Lactate [periplasm] ⇌ H+ [cytosol] + D-Lactate [cytosol]
   Genes: WP_047212578.1

45. D-serine transport in via proton symport (periplasm)
   H+ [periplasm] + D-Serine [periplasm] → H+ [cytosol] + D-Serine [cytosol]
   Genes: WP_047212522.1

46. Ethanesulfonate transport via ABC system (periplasm)
   ATP [cytosol] + H2O [cytosol] + Ethanesulfonate [periplasm] → ADP [cytosol] + Ethanesulfonate [cytosol] + H+ [cytosol] + Phosphate [cytosol]
   Genes: (WP_047213452.1 and WP_083566691.1 and WP_083566725.1) or (WP_047214717.1 and WP_083566779.1 and WP_083566885.1)

47. Ethanol reversible transport via diffusion (periplasm)
   Ethanol [periplasm] ⇌ Ethanol [cytosol]
   Genes: none (spontaneous)

48. Iron (III) transport via ABC system (GTP) (periplasm)
   GTP [cytosol] + H2O [cytosol] + Fe3+ [periplasm] → Fe3+ [cytosol] + GDP [cytosol] + H+ [cytosol] + Phosphate [cytosol]
   Genes: WP_047214833.1

49. Enterochelin transport (secretion)
   Enterochelin [cytosol] + H+ [periplasm] → H+ [cytosol] + Enterochelin [periplasm]
   Genes: WP_083566852.1

50. Fumarate transport via proton symport (2 H) (periplasm)
   Fumarate [periplasm] + 2 H+ [periplasm] → Fumarate [cytosol] + 2 H+ [cytosol]
   Genes: WP_047214590.1

51. Sn-glycerol-3-phosphocholine transport via ABC system (periplasm)
   ATP [cytosol] + H2O [cytosol] + Sn-Glycero-3-phosphocholine [periplasm] → ADP [cytosol] + Sn-Glycero-3-phosphocholine [cytosol] + H+ [cytosol] + Phosphate [cytosol]
   Genes: WP_047212557.1 and WP_047212558.1 and WP_047212560.1 and WP_047212562.1

52. Sn-glycerol-3-phosphoethanolamine transport via ABC system (periplasm)
   ATP [cytosol] + H2O [cytosol] + Sn-Glycero-3-phosphoethanolamine [periplasm] → ADP [cytosol] + Sn-Glycero-3-phosphoethanolamine [cytosol] + H+ [cytosol] + Phosphate [cytosol]
   Genes: WP_047212557.1 and WP_047212558.1 and WP_047212560.1 and WP_047212562.1

53. Sn-glycerol-3-phosphoglycerol transport via ABC system (periplasm)
   ATP [cytosol] + H2O [cytosol] + Glycerophosphoglycerol [periplasm] → ADP [cytosol] + Glycerophosphoglycerol [cytosol] + H+ [cytosol] + Phosphate [cytosol]
   Genes: WP_047212557.1 and WP_047212558.1 and WP_047212560.1 and WP_047212562.1

54. Sn-glycerol-3-phosphoethanolamine transport via ABC system (periplasm)
   ATP [cytosol] + H2O [cytosol] + Sn-Glycero-3-phospho-1-inositol [periplasm] → ADP [cytosol] + Sn-Glycero-3-phospho-1-inositol [cytosol] + H+ [cytosol] + Phosphate [cytosol]
   Genes: WP_047212557.1 and WP_047212558.1 and WP_047212560.1 and WP_047212562.1

55. Sn-glycerol-3-phosphoserine transport via ABC system (periplasm)
   ATP [cytosol] + H2O [cytosol] + Glycerophosphoserine [periplasm] → ADP [cytosol] + Glycerophosphoserine [cytosol] + H+ [cytosol] + Phosphate [cytosol]
   Genes: WP_047212557.1 and WP_047212558.1 and WP_047212560.1 and WP_047212562.1

56. D-galacturonate transport via proton symport, reversible (periplasm)
   D-Galacturonate [periplasm] + H+ [periplasm] ⇌ D-Galacturonate [cytosol] + H+ [cytosol]
   Genes: WP_047214674.1

57. D-glucuronate transport via proton symport, reversible (periplasm)
   D-Glucuronate [periplasm] + H+ [periplasm] ⇌ D-Glucuronate [cytosol] + H+ [cytosol]
   Genes: WP_047214674.1

58. L-glutamine transport via ABC system (periplasm), EC 3.6.3.21
   ATP [cytosol] + H2O [cytosol] + L-Glutamine [periplasm] → ADP [cytosol] + L-Glutamine [cytosol] + H+ [cytosol] + Phosphate [cytosol]
   Genes: (WP_047213390.1 and WP_047214615.1) or (WP_047213388.1 and WP_047213390.1 and WP_072628620.1)

59. Na+/glutamate symport (periplasm)
   L-Glutamate [periplasm] + Sodium [periplasm] → L-Glutamate [cytosol] + Sodium [cytosol]

60. Sn-Glycerol 2-phosphate transport via ABC system (periplasm)
   ATP [cytosol] + H2O [cytosol] + Glycerol 2-phosphate [periplasm] → ADP [cytosol] + Glycerol 2-phosphate [cytosol] + H+ [cytosol] + Phosphate [cytosol]
   Genes: WP_047212557.1 and WP_047212558.1 and WP_047212560.1 and WP_047212562.1

61. Sn-Glycerol 3-phosphate transport via ABC system (periplasm), EC 3.6.3.20
   ATP [cytosol] + H2O [cytosol] + Glycerol 3-phosphate [periplasm] → ADP [cytosol] + Glycerol 3-phosphate [cytosol] + H+ [cytosol] + Phosphate [cytosol]
   Genes: WP_047212557.1 and WP_047212558.1 and WP_047212560.1 and WP_047212562.1

62. Glycolate transport via proton symport, reversible (periplasm)
   Glycolate [periplasm] + H+ [periplasm] ⇌ Glycolate [cytosol] + H+ [cytosol]
   Genes: WP_047212578.1

63. Glycerol transport via channel (periplasm)
   Glycerol [cytosol] ⇌ Glycerol [periplasm]
   Genes: none (spontaneous)

64. Glycine transport in via proton symport (periplasm)
   Glycine [periplasm] + H+ [periplasm] → Glycine [cytosol] + H+ [cytosol]
   Genes: WP_047212522.1

65. Guanine transport via diffusion (periplasm)
   Guanine [periplasm] ⇌ Guanine [cytosol]

66. H2O transport via diffusion (periplasm)
   H2O [periplasm] ⇌ H2O [cytosol]
   Genes: WP_047216283.1 (can also be spontaneous)

67. H2s transport (periplasm)
   Hydrogen sulfide [cytosol] → Hydrogen sulfide [periplasm]
   Genes: none (spontaneous)

68. Hydrogen transport diffusion (periplasm)
   H2 [periplasm] ⇌ H2 [cytosol]
   Genes: none (spontaneous)

69. Hexanoate transport via proton symport, reversible (periplasm)
   H+ [periplasm] + Hexanoate (n-C6:0) [periplasm] ⇌ H+ [cytosol] + Hexanoate (n-C6:0) [cytosol]
   Genes: WP_047216353.1

70. L-histidine transport via ABC system (periplasm), EC 3.6.3.21
   ATP [cytosol] + H2O [cytosol] + L-Histidine [periplasm] → ADP [cytosol] + H+ [cytosol] + L-Histidine [cytosol] + Phosphate [cytosol]
   Genes: WP_047213390.1 and WP_047214615.1

71. L-histidine reversible transport via proton symport (periplasm)
   H+ [periplasm] + L-Histidine [periplasm] ⇌ H+ [cytosol] + L-Histidine [cytosol]
   Genes: WP_047213152.1

72. ICITt kt
   H+ [periplasm] + Isocitrate [periplasm] ⇌ H+ [cytosol] + Isocitrate [cytosol]
   Genes: WP_047214803.1

73. L-isoleucine transport via ABC system (periplasm)
   ATP [cytosol] + H2O [cytosol] + L-Isoleucine [periplasm] → ADP [cytosol] + H+ [cytosol] + L-Isoleucine [cytosol] + Phosphate [cytosol]
   Genes: (WP_047213076.1 and WP_047213078.1 and WP_047213079.1 and WP_047213081.1 and WP_047213083.1) or (WP_047213076.1 and WP_047213078.1 and WP_047213079.1 and WP_047213081.1 and WP_047216452.1) or (WP_047213078.1 and WP_047213081.1 and WP_047213083.1 and WP_047216030.1 and WP_047216033.1) or (WP_047213083.1 and WP_047214487.1 and WP_047215583.1 and WP_047215584.1 and WP_047216034.1)

74. Isethionate transport via ABC system (periplasm)
   ATP [cytosol] + H2O [cytosol] + Isethionic acid [periplasm] → ADP [cytosol] + H+ [cytosol] + Isethionic acid [cytosol] + Phosphate [cytosol]
   Genes: (WP_047213452.1 and WP_083566691.1 and WP_083566725.1) or (WP_047214717.1 and WP_047215310.1 and WP_052892620.1) or (WP_047214717.1 and WP_047215310.1 and WP_083566779.1) or (WP_047214717.1 and WP_083566779.1 and WP_083566885.1)

75. KDO(2)-lipid IV A transport via ABC system (periplasm)
   ATP [cytosol] + H2O [cytosol] + KDO(2)-lipid IV(A) [cytosol] → ADP [cytosol] + H+ [cytosol] + Phosphate [cytosol] + KDO(2)-lipid IV(A) [periplasm]
   Genes: WP_047212550.1 or WP_047214566.1

76. L-leucine transport via ABC system (periplasm)
   ATP [cytosol] + H2O [cytosol] + L-Leucine [periplasm] → ADP [cytosol] + H+ [cytosol] + L-Leucine [cytosol] + Phosphate [cytosol]
   Genes: (WP_047213078.1 and WP_047213079.1 and WP_047213081.1 and WP_047213083.1) or (WP_047213076.1 and WP_047213078.1 and WP_047213079.1 and WP_047213081.1 and WP_047213083.1) or (WP_047213076.1 and WP_047213078.1 and WP_047213079.1 and WP_047213081.1 and WP_047216452.1) or (WP_047213078.1 and WP_047213079.1 and WP_047213081.1 and WP_047213083.1 and WP_047216030.1) or (WP_047213078.1 and WP_047213079.1 and WP_047213081.1 and WP_047216030.1 and WP_047216452.1) or (WP_047213078.1 and WP_047213081.1 and WP_047213083.1 and WP_047216030.1 and WP_047216033.1) or (WP_047213083.1 and WP_047214487.1 and WP_047215583.1 and WP_047215584.1 and WP_047216034.1)

77. L-lactate reversible transport via proton symport (periplasm)
   H+ [periplasm] + L-Lactate [periplasm] ⇌ H+ [cytosol] + L-Lactate [cytosol]
   Genes: WP_047212578.1

78. D-Malate transport via proton symport (2 H) (periplasm)
   2 H+ [periplasm] + D-Malate [periplasm] → 2 H+ [cytosol] + D-Malate [cytosol]
   Genes: WP_047214590.1

79. Malate transport via proton symport (2 H) (periplasm)
   2 H+ [periplasm] + L-Malate [periplasm] → 2 H+ [cytosol] + L-Malate [cytosol]
   Genes: WP_047214590.1

80. Methanol reversible transport via diffusion (periplasm)
   Methanol [periplasm] ⇌ Methanol [cytosol]
   Genes: none (spontaneous)

81. Manganese (Mn+2) transport in via proton symport (periplasm)
   H+ [periplasm] + Mn2+ [periplasm] → H+ [cytosol] + Mn2+ [cytosol]
   Genes: WP_047213399.1

82. Methanesulfonate transport via ABC system (periplasm)
   ATP [cytosol] + H2O [cytosol] + Methanesulfonate [periplasm] → ADP [cytosol] + H+ [cytosol] + Methanesulfonate [cytosol] + Phosphate [cytosol]
   Genes: (WP_047213452.1 and WP_083566691.1 and WP_083566725.1) or (WP_047214717.1 and WP_083566779.1 and WP_083566885.1)

83. Oxaloacetate transport via proton symport 2 H  periplasm
   2 H+ [periplasm] + Oxaloacetate [periplasm] → 2 H+ [cytosol] + Oxaloacetate [cytosol]
   Genes: WP_047213318.1 or WP_047214590.1

84. Orotate transport via proton symport (2 H) (periplasm)
   2 H+ [periplasm] + Orotate [periplasm] → 2 H+ [cytosol] + Orotate [cytosol]
   Genes: WP_047214590.1

85. Oxalate:Formate antiporter (periplasm)
   Formate [cytosol] + Oxalate [periplasm] ⇌ Oxalate [cytosol] + Formate [periplasm]
   Genes: WP_047213953.1

86. Phosphatidate transport via ABC system (n-C12:0, periplasm)
   ATP [cytosol] + H2O [cytosol] + 1,2-didodecanoyl-sn-glycerol 3-phosphate [cytosol] → ADP [cytosol] + H+ [cytosol] + Phosphate [cytosol] + 1,2-didodecanoyl-sn-glycerol 3-phosphate [periplasm]
   Genes: WP_047212550.1 or WP_047214566.1

87. Phosphatidate transport via ABC system (n-C14:0, periplasm)
   ATP [cytosol] + H2O [cytosol] + 1,2-ditetradecanoyl-sn-glycerol 3-phosphate [cytosol] → ADP [cytosol] + H+ [cytosol] + Phosphate [cytosol] + 1,2-ditetradecanoyl-sn-glycerol 3-phosphate [periplasm]
   Genes: WP_047212550.1 or WP_047214566.1